Organism: Pseudomonas syringae pv. syringae B728a. Proteins placed by automatic annotation (unreviewed entries).

Sub-pathway: CoA from (R)-pantothenate
Step 3 of 5: phosphopantothenoylcysteine decarboxylase (EC 4.1.1.36); phosphopantothenate--cysteine ligase (CTP) (EC 6.3.2.5). Genes: coaBC (Psyr_0221, Q4ZZX8)
  N-[(R)-4-phosphopantothenoyl]-L-cysteine + H(+) = (R)-4'-phosphopantetheine + CO2 [RHEA:16793]
  (R)-4'-phosphopantothenate + L-cysteine + CTP = N-[(R)-4-phosphopantothenoyl]-L-cysteine + CMP + diphosphate + H(+) [RHEA:19397]

Pathway: coenzyme A biosynthesis (cofactor biosynthesis) in Pseudomonas syringae pv. syringae B728a.
